AGORA2 Clostridium niameyense DSM 100441: Fatty acid synthesis
Organism: Clostridium niameyense DSM 100441
41 reactions and 8 genes.

- 12-methyl-3-hydroxy-tetra-decanoyl-ACP => 12-methyl-trans-tetra-dec-2-enoyl-ACP + H2O in the cytosol. 12-methyl-3-hydroxy-tetra-decanoyl-ACP hydro-lyase (EC 4.2.1.59), encoded by BN1711_RS00625.
- 13-methyl-3-hydroxy-tetra-decanoyl-ACP => 13-methyl-trans-tetra-dec-2-enoyl-ACP + H2O in the cytosol. 13-methyl-3-hydroxy-tetra-decanoyl-ACP hydro-lyase (EC 4.2.1.59), encoded by BN1711_RS00625.
- (R)-3-hydroxy-cis-myristol-7-eoyl-[acyl-carrier protein] => H2O + trans-3-cis-7-myristoleoyl-[acyl-carrier protein] in the cytosol. 3-hydroxyacyl-[acyl-carrier-protein] dehydratase (n-C14:1) (EC 4.2.1.59), encoded by BN1711_RS00625.
- (R)-3-hydroxy-cis-vacc-11-enoyl-[acyl-carrier protein] => H2O + trans-3-cis-11-vacceoyl-[acyl-carrier protein] in the cytosol. 3-hydroxyacyl-[acyl-carrier-protein] dehydratase (n-C18:1) (EC 4.2.1.59), encoded by BN1711_RS00625.
- 6-methyl-3-hydroxy-octanoyl-ACP => 6-methyl-trans-oct-2-enoyl-ACP + H2O in the cytosol. 6-methyl-3-hydroxy-octanoyl-ACP hydro-lyase (EC 4.2.1.59), encoded by BN1711_RS00625.
- 7-methyl-3-hydroxy-octanoyl-ACP => 7-methyl-trans-oct-2-enoyl-ACP + H2O in the cytosol. 7-methyl-3-hydroxy-octanoyl-ACP hydro-lyase (EC 4.2.1.59), encoded by BN1711_RS00625.
- 9-methyl-3-hydroxy-decanoyl-ACP => 9-methyl-trans-dec-2-enoyl-ACP + H2O in the cytosol. 9-methyl-3-hydroxy-decanoyl-ACP hydro-lyase (EC 4.2.1.59), encoded by BN1711_RS00625.
- H+ + NADH + trans-Dec-2-enoyl-[acyl-carrier protein] => Decanoyl-ACP (n-C10:0ACP) + NAD+ in the cytosol. enoyl-[acyl-carrier-protein] reductase (NADH) (n-C10:0) (EC 1.3.1.9), encoded by (BN1711_RS07560 or BN1711_RS07580) or BN1711_RS00650.
- Decanoyl-ACP (n-C10:0ACP) + H+ + Malonyl-[acyl-carrier protein] => 3-Oxododecanoyl-[acyl-carrier protein] + acyl carrier protein + CO2 in the cytosol. 3-oxoacyl-[acyl-carrier-protein] synthase (n-C12:0) (EC 2.3.1.41), encoded by BN1711_RS00635.
- 3-Oxododecanoyl-[acyl-carrier protein] + H+ + NADPH <=> (R)-3-Hydroxydodecanoyl-[acyl-carrier protein] + NADP+ in the cytosol. 3-oxoacyl-[acyl-carrier-protein] reductase (n-C12:0) (EC 1.1.1.100), encoded by BN1711_RS00640.
- (R)-3-Hydroxydodecanoyl-[acyl-carrier protein] => H2O + trans-Dodec-2-enoyl-[acyl-carrier protein] in the cytosol. 3-hydroxyacyl-[acyl-carrier-protein] dehydratase (n-C12:0) (EC 4.2.1.59), encoded by BN1711_RS00625.
- H+ + NADH + trans-Dodec-2-enoyl-[acyl-carrier protein] => Dodecanoyl-ACP (n-C12:0ACP) + NAD+ in the cytosol. enoyl-[acyl-carrier-protein] reductase (NADH) (n-C12:0) (EC 1.3.1.9), encoded by (BN1711_RS07560 or BN1711_RS07580) or BN1711_RS00650.
- Dodecanoyl-ACP (n-C12:0ACP) + H+ + Malonyl-[acyl-carrier protein] => 3-Oxotetradecanoyl-[acyl-carrier protein] + acyl carrier protein + CO2 in the cytosol. 3-oxoacyl-[acyl-carrier-protein] synthase (n-C14:0) (EC 2.3.1.41), encoded by BN1711_RS00635.
- 3-Oxotetradecanoyl-[acyl-carrier protein] + H+ + NADPH <=> (R)-3-Hydroxytetradecanoyl-[acyl-carrier protein] + NADP+ in the cytosol. 3-oxoacyl-[acyl-carrier-protein] reductase (n-C14:0) (EC 1.1.1.100), encoded by BN1711_RS00640.
- (R)-3-Hydroxytetradecanoyl-[acyl-carrier protein] => H2O + trans-Tetradec-2-enoyl-[acyl-carrier protein] in the cytosol. 3-hydroxyacyl-[acyl-carrier-protein] dehydratase (n-C14:0) (EC 4.2.1.59), encoded by BN1711_RS00625.
- H+ + NADH + trans-Tetradec-2-enoyl-[acyl-carrier protein] => Myristoyl-ACP (n-C14:0ACP) + NAD+ in the cytosol. enoyl-[acyl-carrier-protein] reductase (NADH) (n-C14:0) (EC 1.3.1.9), encoded by (BN1711_RS07580 or BN1711_RS07560) or BN1711_RS00650.
- H+ + Malonyl-[acyl-carrier protein] + Myristoyl-ACP (n-C14:0ACP) => 3-Oxohexadecanoyl-[acyl-carrier protein] + acyl carrier protein + CO2 in the cytosol. 3-oxoacyl-[acyl-carrier-protein] synthase (n-C16:0) (EC 2.3.1.41), encoded by BN1711_RS00635.
- 3-Oxohexadecanoyl-[acyl-carrier protein] + H+ + NADPH <=> R-3-hydroxypalmitoyl-[acyl-carrier protein] + NADP+ in the cytosol. 3-oxoacyl-[acyl-carrier-protein] reductase (n-C16:0) (EC 1.1.1.100), encoded by BN1711_RS00640.
- acyl carrier protein + ATP + tetradecenoate (n-C14:1) => AMP + Diphosphate + cis-tetradec-7-enoyl-[acyl-carrier protein] (n-C14:1) in the cytosol. acyl-[acyl-carrier-protein] synthetase  (n-C14:1) (EC 6.2.1.20), encoded by BN1711_RS00655 or BN1711_RS05435.
- acyl carrier protein + ATP + Hexadecenoate (n-C16:1) => AMP + cis-hexadec-9-enoyl-[acyl-carrier protein] (n-C16:1) + Diphosphate in the cytosol. acyl-[acyl-carrier-protein] synthetase  (n-C16:1), encoded by BN1711_RS05435 or BN1711_RS00655.
- acyl carrier protein + ATP + laurate => AMP + Dodecanoyl-ACP (n-C12:0ACP) + Diphosphate in the cytosol. acyl-[acyl-carrier-protein] synthetase  (n-C12:0) (EC 6.2.1.20), encoded by BN1711_RS00655 or BN1711_RS05435.
- acyl carrier protein + ATP + Decanoate (n-C10:0) => AMP + Decanoyl-ACP (n-C10:0ACP) + Diphosphate in the cytosol. acyl-[acyl-carrier-protein] synthetase  (n-C10:0) (EC 6.2.1.20), encoded by BN1711_RS00655 or BN1711_RS05435.
- H+ + NADH + trans-Hexadec-2-enoyl-[acyl-carrier protein] => NAD+ + Palmitoyl-ACP (n-C16:0ACP) in the cytosol. enoyl-[acyl-carrier-protein] reductase (NADH) (n-C16:0) (EC 1.3.1.9), encoded by (BN1711_RS07580 or BN1711_RS07560) or BN1711_RS00650.
- H+ + Malonyl-[acyl-carrier protein] + Palmitoyl-ACP (n-C16:0ACP) => 3-Oxooctadecanoyl-[acyl-carrier protein] + acyl carrier protein + CO2 in the cytosol. 3-oxoacyl-[acyl-carrier-protein] synthase (n-C18:0) (EC 2.3.1.41), encoded by BN1711_RS00635.
- 3-Oxooctadecanoyl-[acyl-carrier protein] + H+ + NADPH <=> (R)-3-Hydroxyoctadecanoyl-[acyl-carrier protein] + NADP+ in the cytosol. 3-oxoacyl-[acyl-carrier-protein] reductase (n-C18:0) (EC 1.1.1.100), encoded by BN1711_RS00640.
- (R)-3-Hydroxyoctadecanoyl-[acyl-carrier protein] => H2O + trans-octadec-2-enoyl-[acyl-carrier protein] in the cytosol. 3-hydroxyacyl-[acyl-carrier-protein] dehydratase (n-C18:0) (EC 4.2.1.59), encoded by BN1711_RS00625.
- H+ + NADH + trans-octadec-2-enoyl-[acyl-carrier protein] => NAD+ + Octadecanoyl-ACP (n-C18:0ACP) in the cytosol. enoyl-[acyl-carrier-protein] reductase (NADH) (n-C18:0) (EC 1.3.1.9), encoded by BN1711_RS00650.
- Acetyl-ACP + H+ + Malonyl-[acyl-carrier protein] => acyl carrier protein + Acetoacetyl-ACP + CO2 in the cytosol. beta-ketoacyl-ACP synthase (EC 2.3.1.41), encoded by BN1711_RS00635.
- Acetoacetyl-ACP + H+ + NADPH <=> (3R)-3-Hydroxyacyl-[acyl-carrier protein] + NADP+ in the cytosol. 3-oxoacyl-[acyl-carrier-protein] reductase (n-C4:0) (EC 1.1.1.100), encoded by BN1711_RS00640.
- (3R)-3-Hydroxyacyl-[acyl-carrier protein] => But-2-enoyl-[acyl-carrier protein] + H2O in the cytosol. 3-hydroxyacyl-[acyl-carrier-protein] dehydratase (n-C4:0) (EC 4.2.1.59), encoded by BN1711_RS00625.
- But-2-enoyl-[acyl-carrier protein] + H+ + NADH => Butyryl-ACP (n-C4:0ACP) + NAD+ in the cytosol. enoyl-[acyl-carrier-protein] reductase (NADH) (n-C4:0) (EC 1.3.1.9), encoded by (BN1711_RS07560 or BN1711_RS07580) or BN1711_RS00650.
- Butyryl-ACP (n-C4:0ACP) + H+ + Malonyl-[acyl-carrier protein] => 3-Oxohexanoyl-[acyl-carrier protein] + acyl carrier protein + CO2 in the cytosol. 3-oxoacyl-[acyl-carrier-protein] synthase (n-C6:0) (EC 2.3.1.41), encoded by BN1711_RS00635.
- 3-Oxohexanoyl-[acyl-carrier protein] + H+ + NADPH <=> (R)-3-Hydroxyhexanoyl-[acyl-carrier protein] + NADP+ in the cytosol. 3-oxoacyl-[acyl-carrier-protein] reductase (n-C6:0) (EC 1.1.1.100), encoded by BN1711_RS00640.
- (R)-3-Hydroxyhexanoyl-[acyl-carrier protein] => H2O + trans-Hex-2-enoyl-[acyl-carrier protein] in the cytosol. 3-hydroxyacyl-[acyl-carrier-protein] dehydratase (n-C6:0) (EC 4.2.1.59), encoded by BN1711_RS00625.
- H+ + NADH + trans-Hex-2-enoyl-[acyl-carrier protein] => Hexanoyl-ACP (n-C6:0ACP) + NAD+ in the cytosol. enoyl-[acyl-carrier-protein] reductase (NADH) (n-C6:0) (EC 1.3.1.9), encoded by (BN1711_RS07580 or BN1711_RS07560) or BN1711_RS00650.
- H+ + Hexanoyl-ACP (n-C6:0ACP) + Malonyl-[acyl-carrier protein] => 3-Oxooctanoyl-[acyl-carrier protein] + acyl carrier protein + CO2 in the cytosol. 3-oxoacyl-[acyl-carrier-protein] synthase (n-C8:0) (EC 2.3.1.41), encoded by BN1711_RS00635.
- 3-Oxooctanoyl-[acyl-carrier protein] + H+ + NADPH <=> (R)-3-Hydroxyoctanoyl-[acyl-carrier protein] + NADP+ in the cytosol. 3-oxoacyl-[acyl-carrier-protein] reductase (n-C8:0) (EC 1.1.1.100), encoded by BN1711_RS00640.
- (R)-3-Hydroxyoctanoyl-[acyl-carrier protein] => H2O + trans-Oct-2-enoyl-[acyl-carrier protein] in the cytosol. 3-hydroxyacyl-[acyl-carrier-protein] dehydratase (n-C8:0) (EC 4.2.1.59), encoded by BN1711_RS00625.
- H+ + NADH + trans-Oct-2-enoyl-[acyl-carrier protein] => NAD+ + Octanoyl-ACP (n-C8:0ACP) in the cytosol. enoyl-[acyl-carrier-protein] reductase (NADH) (n-C8:0) (EC 1.3.1.9), encoded by (BN1711_RS07580 or BN1711_RS07560) or BN1711_RS00650.
- H+ + Malonyl-[acyl-carrier protein] + Octanoyl-ACP (n-C8:0ACP) => 3-Oxodecanoyl-[acyl-carrier protein] + acyl carrier protein + CO2 in the cytosol. 3-oxoacyl-[acyl-carrier-protein] synthase (n-C10:0) (EC 2.3.1.41), encoded by BN1711_RS00635.
- 3-Oxodecanoyl-[acyl-carrier protein] + H+ + NADPH <=> (R)-3-Hydroxydecanoyl-[acyl-carrier protein] + NADP+ in the cytosol. 3-oxoacyl-[acyl-carrier-protein] reductase (n-C10:0) (EC 1.1.1.100), encoded by BN1711_RS00640.